Mapk8ip2
Organism: Rattus norvegicus (translated from human by orthology)
Identifier: G3V9M2
Protein name: C-Jun-amino-terminal kinase-interacting protein 2

Regulation collected from pathway and interaction resources:
1. Egfr acts on Mapk8ip2 [DOMINO, HINT, IntAct, Lit-BM-17, PhosphoPoint, SPIKE; PMID 16273093, 24658140, 25402006, 31980649]
2. A6IMD6 activates Mapk8ip2 [HPRD, SignaLink3; PMID 12524447, 23331499]
3. Map2k7 (Dual specificity mitogen-activated protein kinase kinase 7) acts on Mapk8ip2 [BioGRID, HINT, HPRD, InnateDB, KEGG, PhosphoPoint, Wang; PMID 10756100, 10490659]
4. Mapk8 acts on Mapk8ip2 [HPRD, KEGG, PhosphoPoint, Wang; PMID 10490659, 10756100]
5. Erbb2 acts on Mapk8ip2 [DOMINO, PhosphoPoint, SPIKE; PMID 16273093]
6. Map2k3 acts on Mapk8ip2 [BioGRID, HPRD, PhosphoPoint; PMID 12024021]
7. Map3k11 (Mitogen-activated protein kinase kinase kinase 11) acts on Mapk8ip2 [HPRD, KEGG, PhosphoPoint, Wang; PMID 10490659]
8. Signalling regulators without a cited paper, each acts on Mapk8ip2: A6JJS2 [PhosphoPoint]
9. Foxp3 regulates transcription of Mapk8ip2 [HTRIdb; PMID 20554955]
10. Binding partners, no direction known: A0A8I6A2F9 [HINT, HPRD; PMID 33961781, 11378392]; A6J9M5 [KEGG, Wang]; Fgf13 [HINT, Lit-BM-17; PMID 33961781, 12244047, 25814554]; Hoxc8 [HINT, HuRI; PMID 33961781]; Lrp1 [HPRD, Lit-BM-17; PMID 10827173]; Prss23 [HPRD, SPIKE; PMID 16169070]